GCG signalling
Organism: Danio rerio
Source: CellChatDB

Ligand -> receptor pairs (+ joins subunits):
- gcgb -> gipr (secreted signaling; KEGG: mmu04080)
- gcga -> gipr (secreted signaling; KEGG: mmu04080)

Ligand-side genes: gcga; gcgb
Receptor genes: gipr